A KEGG organism pathway
Organism: Desulfofustis limnaeus (Prokaryotes > Bacteria > Thermodesulfobacteriota > Desulfofustis)
Derived from the reference map by orthology, which does not show that the pathway is active here.

Reaction sequence 1 (genes listed for only part of it)
(1) GTP => Formamidopyrimidine nucleoside triphosphate. GTP + H2O <=> Formamidopyrimidine nucleoside triphosphate (R00428, EC 3.5.4.16). Catalysed by GTP cyclohydrolase IB: folE2_1 (DPPLL_12960), folE2_2 (DPPLL_17890).
(2) Formamidopyrimidine nucleoside triphosphate => 2,5-Diaminopyrimidine nucleoside triphosphate. Formamidopyrimidine nucleoside triphosphate + H2O <=> 2,5-Diaminopyrimidine nucleoside triphosphate + Formate (R05046, EC 3.5.4.16). Catalysed by GTP cyclohydrolase IB: folE2_1, folE2_2.
(3) 2,5-Diaminopyrimidine nucleoside triphosphate <=> 2,5-Diamino-6-(5'-triphosphoryl-3',4'-trihydroxy-2'-oxopentyl)-amino-4-oxopyrimidine (R05048, EC 3.5.4.16). Catalysed by GTP cyclohydrolase IB: folE2_1, folE2_2.
(4) 2,5-Diamino-6-(5'-triphosphoryl-3',4'-trihydroxy-2'-oxopentyl)-amino-4-oxopyrimidine => 7,8-Dihydroneopterin 3'-triphosphate. 7,8-Dihydroneopterin 3'-triphosphate + H2O <=> 2,5-Diamino-6-(5'-triphosphoryl-3',4'-trihydroxy-2'-oxopentyl)-amino-4-oxopyrimidine (R04639, EC 3.5.4.16). Catalysed by GTP cyclohydrolase IB: folE2_1, folE2_2.
(5) 7,8-Dihydroneopterin 3'-triphosphate => Dihydroneopterin phosphate. Reaction R04638. No gene is listed for this step.
(6) Dihydroneopterin phosphate => 7,8-Dihydroneopterin. Reaction R04621. No gene is listed for this step.
(7) 7,8-Dihydroneopterin => 6-(Hydroxymethyl)-7,8-dihydropterin. Reaction R03504. No gene is listed for this step.
(8) 6-(Hydroxymethyl)-7,8-dihydropterin => 6-Hydroxymethyl-7,8-dihydropterin diphosphate. ATP + 6-(Hydroxymethyl)-7,8-dihydropterin <=> AMP + 6-Hydroxymethyl-7,8-dihydropterin diphosphate (R03503, EC 2.7.6.3). Catalysed by 2-amino-4-hydroxy-6-hydroxymethyldihydropteridine diphosphokinase: folK (DPPLL_35400).
(9) From the product of step 7: 6-(Hydroxymethyl)-7,8-dihydropterin => Dihydropteroate. 6-(Hydroxymethyl)-7,8-dihydropterin + 4-Aminobenzoate <=> Dihydropteroate + H2O (R03066, EC 2.5.1.15). Catalysed by dihydropteroate synthase: DPPLL_24250.
(10) From the product of step 8: 6-Hydroxymethyl-7,8-dihydropterin diphosphate => Dihydropteroate. 6-Hydroxymethyl-7,8-dihydropterin diphosphate + 4-Aminobenzoate <=> Diphosphate + Dihydropteroate (R03067, EC 2.5.1.15). Catalysed by dihydropteroate synthase: DPPLL_24250.
(11) Dihydropteroate => Dihydrofolate. ATP + Dihydropteroate + L-Glutamate <=> ADP + Orthophosphate + Dihydrofolate (R02237, EC 6.3.2.12, 6.3.2.17). Catalysed by dihydrofolate synthase / folylpolyglutamate synthase: folC (DPPLL_23540).
(12) Dihydrofolate <=> Tetrahydrofolate. Tetrahydrofolate + NAD+ <=> Dihydrofolate + NADH + H+ (R00936, EC 1.5.1.3). Catalysed by dihydrofolate reductase: folA (DPPLL_37710). Alternatively: Tetrahydrofolate + NADP+ <=> Dihydrofolate + NADPH + H+ (R00939, EC 1.5.1.3). Catalysed by dihydrofolate reductase: folA.

Reaction sequence 2 (genes listed for only part of it)
(1) GTP => Formamidopyrimidine nucleoside triphosphate. Reaction R00428 (folE2_1, folE2_2), as in step 1 of reaction sequence 1.
(2) Formamidopyrimidine nucleoside triphosphate => 2,5-Diaminopyrimidine nucleoside triphosphate. Reaction R05046 (folE2_1, folE2_2), as in step 2 of reaction sequence 1.
(3) 2,5-Diaminopyrimidine nucleoside triphosphate => 2,5-Diamino-6-(5'-triphosphoryl-3',4'-trihydroxy-2'-oxopentyl)-amino-4-oxopyrimidine. Reaction R05048 (folE2_1, folE2_2), as in step 3 of reaction sequence 1.
(4) 2,5-Diamino-6-(5'-triphosphoryl-3',4'-trihydroxy-2'-oxopentyl)-amino-4-oxopyrimidine => 7,8-Dihydroneopterin 3'-triphosphate. Reaction R04639 (folE2_1, folE2_2), as in step 4 of reaction sequence 1.
(5) 7,8-Dihydroneopterin 3'-triphosphate => 6-Carboxy-5,6,7,8-tetrahydropterin. 7,8-Dihydroneopterin 3'-triphosphate + H2O <=> 6-Carboxy-5,6,7,8-tetrahydropterin + Acetaldehyde + Triphosphate (R09959, EC 4.1.2.50). Catalysed by 6-pyruvoyltetrahydropterin/6-carboxytetrahydropterin synthase: queD (DPPLL_16010).
(6) 6-Carboxy-5,6,7,8-tetrahydropterin => 7-Carboxy-7-carbaguanine. 6-Carboxy-5,6,7,8-tetrahydropterin <=> 7-Carboxy-7-carbaguanine + Ammonia (R10002, EC 4.3.99.3). Catalysed by 7-carboxy-7-deazaguanine synthase: queE (DPPLL_16020).
(7) 7-Carboxy-7-carbaguanine => 7-Cyano-7-carbaguanine. 2 ATP + Ammonia + 7-Carboxy-7-carbaguanine <=> 2 AMP + 2 Diphosphate + 7-Cyano-7-carbaguanine (R09978, EC 6.3.4.20). Catalysed by 7-cyano-7-deazaguanine synthase: queC (DPPLL_29320).
(8) 7-Cyano-7-carbaguanine => 7-Aminomethyl-7-carbaguanine. Reaction R07605. No gene is listed for this step.

Further reactions
* GTP => 2,5-Diamino-6-(5-phospho-D-ribosylamino)pyrimidin-4(3H)-one. GTP + 4 H2O <=> Formate + 2,5-Diamino-6-(5-phospho-D-ribosylamino)pyrimidin-4(3H)-one + 2 Orthophosphate (R00425, EC 3.5.4.25). Catalysed by 3,4-dihydroxy 2-butanone 4-phosphate synthase / GTP cyclohydrolase II: ribA (DPPLL_04730).
* 7,8-Dihydroneopterin 3'-triphosphate => 6-Pyruvoyltetrahydropterin. 7,8-Dihydroneopterin 3'-triphosphate <=> 6-Pyruvoyltetrahydropterin + Triphosphate (R04286, EC 4.2.3.12). Catalysed by 6-pyruvoyltetrahydropterin/6-carboxytetrahydropterin synthase: queD.
* GTP => (8S)-3',8-Cyclo-7,8-dihydroguanosine 5'-triphosphate. GTP + S-Adenosyl-L-methionine + Reduced acceptor <=> (8S)-3',8-Cyclo-7,8-dihydroguanosine 5'-triphosphate + 5'-Deoxyadenosine + L-Methionine + Acceptor (R09394, EC 4.1.99.22). Catalysed by GTP 3',8-cyclase: moaA (DPPLL_01930).
* (8S)-3',8-Cyclo-7,8-dihydroguanosine 5'-triphosphate => Precursor Z. (8S)-3',8-Cyclo-7,8-dihydroguanosine 5'-triphosphate + H2O <=> Precursor Z + Diphosphate (R11372, EC 4.6.1.17). Catalysed by cyclic pyranopterin monophosphate synthase: moaC (DPPLL_12920).
* Adenylated molybdopterin => Molybdoenzyme molybdenum cofactor. Adenylated molybdopterin + Molybdate <=> Molybdoenzyme molybdenum cofactor + AMP + H2O (R09735, EC 2.10.1.1). Catalysed by molybdopterin molybdotransferase: moeA (DPPLL_01940), DPPLL_18000, DPPLL_18010, DPPLL_27030.
* 4-(beta-D-Ribofuranosyl)aniline 5'-phosphate + 6-Hydroxymethyl-7,8-dihydropterin diphosphate => N-[(7,8-Dihydropterin-6-yl)methyl]-4-(beta-D-ribofuranosyl)aniline 5'-phosphate. 6-Hydroxymethyl-7,8-dihydropterin diphosphate + 4-(beta-D-Ribofuranosyl)aniline 5'-phosphate <=> N-[(7,8-Dihydropterin-6-yl)methyl]-4-(beta-D-ribofuranosyl)aniline 5'-phosphate + Diphosphate (R10339, EC 2.5.1.105). Catalysed by 7,8-dihydropterin-6-yl-methyl-4-(beta-D-ribofuranosyl)aminobenzene 5'-phosphate synthase: DPPLL_28540.
* Dihydrofolate <=> Folate. Dihydrofolate + NAD+ <=> Folate + NADH + H+ (R02235, EC 1.5.1.3). Catalysed by dihydrofolate reductase: folA.
* Folate => Tetrahydrofolate. Tetrahydrofolate + 2 NAD+ <=> Folate + 2 NADH + 2 H+ (R00937, EC 1.5.1.3). Catalysed by dihydrofolate reductase: folA.
* Tetrahydrofolate <=> THF-L-glutamate. ATP + Tetrahydrofolate + L-Glutamate <=> ADP + Orthophosphate + THF-L-glutamate (R00942, EC 6.3.2.17). Catalysed by dihydrofolate synthase / folylpolyglutamate synthase: folC.
* Folate => Tetrahydrofolate. Tetrahydrofolate + 2 NADP+ <=> Folate + 2 NADPH + 2 H+ (R00940, EC 1.5.1.3). Catalysed by dihydrofolate reductase: folA.
* Dihydrofolate <=> Folate. Dihydrofolate + NADP+ <=> Folate + NADPH + H+ (R02236, EC 1.5.1.3). Catalysed by dihydrofolate reductase: folA.
* 7,8-Dihydrobiopterin => Tetrahydrobiopterin. Tetrahydrobiopterin + NADP+ <=> 7,8-Dihydrobiopterin + NADPH + H+ (R11765, EC 1.5.1.3). Catalysed by dihydrofolate reductase: folA.
* Chorismate => 4-Amino-4-deoxychorismate. Chorismate + L-Glutamine <=> 4-Amino-4-deoxychorismate + L-Glutamate (R01716, EC 2.6.1.85). Catalysed by para-aminobenzoate synthetase / 4-amino-4-deoxychorismate lyase: DPPLL_07410.
* 4-Amino-4-deoxychorismate => 4-Aminobenzoate. 4-Amino-4-deoxychorismate <=> 4-Aminobenzoate + Pyruvate (R05553, EC 4.1.3.38). Catalysed by para-aminobenzoate synthetase / 4-amino-4-deoxychorismate lyase: DPPLL_07410.
* THF-polyglutamate <=> THF-polyglutamate. ATP + THF-polyglutamate(n) + L-Glutamate <=> ADP + Orthophosphate + THF-polyglutamate(n+1) (R04241, EC 6.3.2.17). Catalysed by dihydrofolate synthase / folylpolyglutamate synthase: folC.

Compounds on the reference map, across all species
GTP; Tetrahydrofolate; 5-Phospho-alpha-D-ribose 1-diphosphate; 4-Hydroxybenzoate; Chorismate; Glycolaldehyde; Dihydrobiopterin; Tetrahydrobiopterin; Dihydrofolate; Folate; 4-Aminobenzoate; Sepiapterin; Dihydropteroate; 5,6,7,8-Tetrahydromethanopterin; 6-(Hydroxymethyl)-7,8-dihydropterin; 2,5-Diamino-6-(5-phospho-D-ribosylamino)pyrimidin-4(3H)-one; Pyrimidodiazepine; 7,8-Dihydrobiopterin; THF-polyglutamate; 6-Pyruvoyltetrahydropterin; 6-Lactoyl-5,6,7,8-tetrahydropterin; 6-Hydroxymethyl-7,8-dihydropterin diphosphate; 7,8-Dihydroneopterin; 7,8-Dihydroneopterin 3'-triphosphate; Formamidopyrimidine nucleoside triphosphate; 2,5-Diaminopyrimidine nucleoside triphosphate; Molybdopterin; Dihydroneopterin phosphate; Neopterin; 7,8-Dihydromethanopterin; 2,5-Diamino-6-(5'-triphosphoryl-3',4'-trihydroxy-2'-oxopentyl)-amino-4-oxopyrimidine; Biopterin; THF-L-glutamate; 4-Amino-4-deoxychorismate; 4a-Hydroxytetrahydrobiopterin; 7-Cyano-7-carbaguanine; 7-Aminomethyl-7-carbaguanine; Molybdoenzyme molybdenum cofactor; Precursor Z; Tetrahydrosarcinapterin; Adenylated molybdopterin; Guanylyl molybdenum cofactor; 6-Carboxy-5,6,7,8-tetrahydropterin; 7-Carboxy-7-carbaguanine; L-threo-Tetrahydrobiopterin; 4-(beta-D-Ribofuranosyl)aniline 5'-phosphate; N-[(7,8-Dihydropterin-6-yl)methyl]-4-(beta-D-ribofuranosyl)aniline 5'-phosphate; 7,8-Dihydroneopterin 2'-phosphate; 7,8-Dihydroneopterin 2',3'-cyclic phosphate; 5,6,7,8-Tetrahydromonapterin; 7,8-Dihydromonapterin; 7,8-Dihydroxanthopterin; 7,8-Dihydromonapterin 3'-triphosphate; 4-(beta-D-Ribofuranosyl)phenol 5'-phosphate; (8S)-3',8-Cyclo-7,8-dihydroguanosine 5'-triphosphate; Cytidylyl molybdenum cofactor; Thio-molybdenum cofactor; 6-(1'-Hydroxy-2'-oxopropyl)-tetrahydropterin

The pathway described above: Folate biosynthesis - Desulfofustis limnaeus
KEGG pathway dlm00790
Class: Metabolism > Metabolism of cofactors and vitamins

Related pathways
* Purine metabolism; Benzoate degradation; Phenylalanine, tyrosine and tryptophan biosynthesis; One carbon pool by folate; Methane metabolism
